L-valine biosynthesis in Streptomyces diastatochromogenes

Class: Amino-acid biosynthesis. Proteins placed by automatic annotation (unreviewed entries).

Sub-pathway: L-valine from pyruvate
Step 1 of 4: acetolactate synthase (EC 2.2.1.6). Genes: BEK98_33290 (A0A233S525), BEK98_33295 (A0A233S5A6)
  2 pyruvate + H(+) = (2S)-2-acetolactate + CO2 [RHEA:25249]
Step 2 of 4: ketol-acid reductoisomerase (NADP(+)) (EC 1.1.1.86); ketol-acid reductoisomerase [NAD(P)(+)] (EC 1.1.1.383). Genes: ilvC (BEK98_33285, A0A233S544)
  (2R)-2,3-dihydroxy-3-methylbutanoate + NADP(+) = (2S)-2-acetolactate + NADPH + H(+) [RHEA:22068]
  (2R,3R)-2,3-dihydroxy-3-methylpentanoate + NADP(+) = (S)-2-ethyl-2-hydroxy-3-oxobutanoate + NADPH + H(+) [RHEA:13493]
Step 3 of 4: dihydroxy-acid dehydratase (EC 4.2.1.9). Genes: ilvD (BEK98_21200, A0A233SD85)
  (2R)-2,3-dihydroxy-3-methylbutanoate = 3-methyl-2-oxobutanoate + H2O [RHEA:24809]
  (2R,3R)-2,3-dihydroxy-3-methylpentanoate = (S)-3-methyl-2-oxopentanoate + H2O [RHEA:27694]
Step 4 of 4: branched-chain-amino-acid transaminase (EC 2.6.1.42). Genes: BEK98_33205 (A0A233S530)
  L-leucine + 2-oxoglutarate = 4-methyl-2-oxopentanoate + L-glutamate [RHEA:18321]
  L-valine + 2-oxoglutarate = 3-methyl-2-oxobutanoate + L-glutamate [RHEA:24813]
  L-isoleucine + 2-oxoglutarate = (S)-3-methyl-2-oxopentanoate + L-glutamate [RHEA:24801]
